A KEGG organism pathway
Organism: Bacillus freudenreichii (Prokaryotes > Bacteria > Bacilli > Bacillus)
Derived from the reference map by orthology, which does not show that the pathway is active here.

[Genes]
  dnaE (NCTC4823_01361): DNA polymerase III subunit alpha [K02337; EC 2.7.7.7]
  polC (NCTC4823_02451): DNA polymerase III PolC [K03763; EC 2.7.7.7]
  dnaX_2 (NCTC4823_04195): DNA polymerase III subunits gamma and tau [K02343; EC 2.7.7.7]
  dnaX_1 (NCTC4823_04186): DNA polymerase III subunit delta' [K02341; EC 2.7.7.7]
  holA (NCTC4823_01775): holA: DNA polymerase III subunit delta [K02340; EC 2.7.7.7]
  dnaN_1 (NCTC4823_00012): DNA polymerase III subunit beta [K02338; EC 2.7.7.7]
  dnaN_2 (NCTC4823_04217): DNA polymerase III subunit beta [K02338; EC 2.7.7.7]
  dnaC3 (NCTC4823_00042): replicative DNA helicase [K02314; EC 5.6.2.3]
  dnaC (NCTC4823_00667): Replicative DNA helicase [K02314; EC 5.6.2.3]
  dnaG (NCTC4823_01819): DNA primase [K02316; EC 2.7.7.101]
  ssb (NCTC4823_00037): single-strand binding protein [K03111]
  ssbB (NCTC4823_00478): single-strand binding protein [K03111]
  rnhA_1 (NCTC4823_02087): ribonuclease H [K03469; EC 3.1.26.4]
  rnhA_2 (NCTC4823_02088): RNase H [K03469; EC 3.1.26.4]
  rnhB (NCTC4823_02500): ribonuclease H [K03470; EC 3.1.26.4]
  rnhC (NCTC4823_01414): ribonuclease HIII [K03471; EC 3.1.26.4]
  polA (NCTC4823_01376): DNA polymerase I [K02335; EC 2.7.7.7]
  ligA (NCTC4823_03278): DNA ligase, NAD-dependent [K01972; EC 6.5.1.2]

This pathway is DNA replication - Bacillus freudenreichii.
KEGG pathway bfd03030
Class: Genetic Information Processing > Replication and repair
